L-valine biosynthesis in Algoriphagus lacus

Class: Amino-acid biosynthesis. Proteins placed by automatic annotation (unreviewed entries).

Sub-pathway: L-valine from pyruvate
Step 1 of 4: acetolactate synthase (EC 2.2.1.6). Genes: ilvB (D0X99_08755, A0A418PTL7), ilvN (D0X99_08760, A0A418PTP0)
  2 pyruvate + H(+) = (2S)-2-acetolactate + CO2 [RHEA:25249]
Step 3 of 4: dihydroxy-acid dehydratase (EC 4.2.1.9). Genes: ilvD (D0X99_08750, A0A418PTP7)
  (2R)-2,3-dihydroxy-3-methylbutanoate = 3-methyl-2-oxobutanoate + H2O [RHEA:24809]
  (2R,3R)-2,3-dihydroxy-3-methylpentanoate = (S)-3-methyl-2-oxopentanoate + H2O [RHEA:27694]
Step 4 of 4: branched-chain-amino-acid transaminase (EC 2.6.1.42). Genes: D0X99_18155 (A0A418PMK6)
  L-isoleucine + 2-oxoglutarate = (S)-3-methyl-2-oxopentanoate + L-glutamate [RHEA:24801]
  L-leucine + 2-oxoglutarate = 4-methyl-2-oxopentanoate + L-glutamate [RHEA:18321]
  L-valine + 2-oxoglutarate = 3-methyl-2-oxobutanoate + L-glutamate [RHEA:24813]

Not placed at a step:
Other members. Genes: ilvC (D0X99_08765, A0A418PTN1)
